Nutrient uptake > nitrogen assimilation > nitrate uptake system > nitrate transceptor (NRT1.1)
Chenopodium quinoa, MapMan bin assignment (MapMan store resource 546)

Identifier: 25.1.2.1
Parent bin: Nutrient uptake > nitrogen assimilation > nitrate uptake system

Genes assigned to this bin (4):
aur62007491-ra, aur62007492-ra, aur62039945-ra, aur62039946-ra
